D-alanine biosynthesis in Spirochaeta isovalerica

Class: Amino-acid biosynthesis. Proteins placed by automatic annotation (unreviewed entries).

Sub-pathway: D-alanine from L-alanine
Step 1 of 1: alanine racemase (EC 5.1.1.1). Genes: HNR50_004137 (A0A841RIU2)
  L-alanine = D-alanine [RHEA:20249]
